Phenylalanine, tyrosine and tryptophan biosynthesis in unclassified Clostridiales 4 (metagenomic species pangenome msp_0556)
Subsystem of Gut microbiome atlas model msp_0556, a genome-scale metabolic model of unclassified Clostridiales 4 (metagenomic species pangenome msp_0556). It holds 18 reactions.
The model file names no subsystems; reactions are grouped by the subsystem or pathway that their identifiers have in BiGG, VMH, KEGG or MetaCyc, so a group may be only a fragment of its pathway.

1. L-Serine hydro-lyase (adding indoleglycerol-phosphate) (rxn00474), EC 4.2.1.20
   L-Serine + indol => H2O + L-Tryptophan  (cytosol)

2. L-Arogenate hydro-lyase (decarboxylating) (rxn00490), EC 4.2.1.51, 4.2.1.91
   H+ + Pretyrosine => H2O + CO2 + L-Phenylalanine  (cytosol)

3. Phosphoenolpyruvate:D-erythrose-4-phosphate (rxn01332), EC 2.5.1.54, 4.1.2.15
   H2O + Phosphoenolpyruvate + D-Erythrose4-phosphate => Phosphate + H+ + DAHP  (cytosol)

4. 2-Dehydro-3-deoxy-D-arabino-heptonate 7-phosphate phosphate-lyase (rxn02212), EC 4.2.3.4, 4.6.1.3
   DAHP => Phosphate + H+ + 5-Dehydroquinate  (cytosol)

5. 3-Dehydroquinate hydro-lyase (rxn02213), EC 4.2.1.10
   5-Dehydroquinate => H2O + 3-Dehydroshikimate  (cytosol)

6. 3-Dehydroshikimate hydro-lyase (rxn01188), EC 4.2.1.-
   3-Dehydroshikimate => H2O + Protocatechuate  (cytosol)

7. Shikimate:NADP+ 5-oxidoreductase (rxn01740), EC 1.1.1.25, 1.1.1.282
   NADP + Shikimate <=> NADPH + H+ + 3-Dehydroshikimate  (cytosol)

8. (1S,2R)-1-C-(indol-3-yl)glycerol 3-phosphate (rxn01682), EC 4.1.2.8, 4.2.1.20
   Glyceraldehyde3-phosphate + indol => Indoleglycerol phosphate  (cytosol)

9. ATP:shikimate 3-phosphotransferase (rxn01739), EC 2.7.1.71
   ATP + Shikimate => ADP + 3-phosphoshikimate  (cytosol)

10. Phosphoenolpyruvate:3-phosphoshikimate (rxn02476), EC 2.5.1.19
   Phosphoenolpyruvate + 3-phosphoshikimate <=> Phosphate + H+ + 5-O--1-Carboxyvinyl-3-phosphoshikimate  (cytosol)

11. 5-O-(1-Carboxyvinyl)-3-phosphoshikimate phosphate-lyase (rxn01255), EC 4.2.3.5
   5-O--1-Carboxyvinyl-3-phosphoshikimate => Phosphate + H+ + Chorismate  (cytosol)

12. Chorismate pyruvate-lyase (amino-accepting) (rxn00726), EC 4.1.3.27
   NH3 + Chorismate => H2O + Pyruvate + H+ + Anthranilate  (cytosol)

13. N-(5-Phospho-D-ribosyl)anthranilate:pyrophosphate (rxn00791), EC 2.4.2.18
   Anthranilate + PRPP => PPi + N-5-phosphoribosyl-anthranilate  (cytosol)

14. Chorismate pyruvate-lyase (amino-accepting) (rxn00727), EC 4.1.3.27
   L-Glutamine + Chorismate => Pyruvate + L-Glutamate + H+ + Anthranilate  (cytosol)

15. Chorismate pyruvatemutase (rxn01256), EC 5.4.99.5
   Chorismate => Prephenate  (cytosol)

16. Prephenate hydro-lyase (decarboxylating) (rxn01000), EC 4.2.1.51, 4.2.1.91
   H+ + Prephenate => H2O + CO2 + Phenylpyruvate  (cytosol)

17. Prephenate:NAD+ oxidoreductase(decarboxylating) (rxn01268), EC 1.3.1.12, 1.3.1.43, 1.3.1.52
   NAD + Prephenate => NADH + CO2 + p-hydroxyphenylpyruvate  (cytosol)

18. 1-(2-Carboxyphenylamino)-1-deoxy-D-ribulose-5-phosphate (rxn02507), EC 4.1.1.48
   H+ + 1-(2-carboxyphenylamino)-1-deoxyribulose 5-phosphate => H2O + CO2 + Indoleglycerol phosphate  (cytosol)